KBase model GCF_000969965.1: Folate biosynthesis
Organism: Methanosarcina sp. WWM596
11 reactions and 3 genes.
The model file names no subsystems; reactions are grouped by the subsystem or pathway that their identifiers have in BiGG, VMH, KEGG or MetaCyc, so a group may be only a fragment of its pathway.

1. chorismate:L-glutamine aminotransferase (rxn01257_c0), EC 2.6.1.85
   L-Glutamine + Chorismate ⇌ L-Glutamate + ADC  (cytosol)
   Genes: MSWHS_RS10110

2. 7,8-dihydropteroate:L-glutamate ligase (ADP-forming) (rxn01603_c0), EC 6.3.2.12, 6.3.2.17
   ATP + L-Glutamate + Dihydropteroate → ADP + Phosphate + H+ + Dihydrofolate  (cytosol)

3. 4-amino-4-deoxychorismate pyruvate-lyase (rxn03841_c0), EC 4.1.3.38
   ADC → Pyruvate + H+ + ABEE  (cytosol)

4. 2-amino-4-hydroxy-6-hydroxymethyl-7,8-dihydropteridine:4-aminobenzoate 2-amino-4-hydroxydihydropteridine-6-methenyltransferase (rxn02200_c0), EC 2.5.1.15
   ABEE + 6-hydroxymethyl dihydropterin → H2O + Dihydropteroate  (cytosol)

5. GTP 8,9-hydrolase (rxn00302_c0), EC 3.5.4.16
   H2O + GTP → Formamidopyrimidine nucleoside triphosphate  (cytosol)
   Genes: mptA [MSWHS_RS00645]

6. formamidopyrimidine nucleoside triphosphate amidohydrolase (rxn03419_c0), EC 3.5.4.16
   H2O + Formamidopyrimidine nucleoside triphosphate ⇌ Formate + H+ + 2,5-Diaminopyrimidine nucleoside triphosphate  (cytosol)
   Genes: mptA [MSWHS_RS00645]

7. 2,5-Diaminopyrimidine nucleoside triphosphate mutase (rxn03421_c0), EC 3.5.4.16
   2,5-Diaminopyrimidine nucleoside triphosphate ⇌ 2,5-Diamino-6-(5'-triphosphoryl-3',4'-trihydroxy-2'-oxopentyl)- amino-4-oxopyrimidine  (cytosol)
   Genes: mptA [MSWHS_RS00645]

8. 2-Amino-4-hydroxy-6-(erythro-1,2,3-trihydroxypropyl) dihydropteridine triphosphate hydrolase (rxn03174_c0), EC 3.5.4.16
   2,5-Diamino-6-(5'-triphosphoryl-3',4'-trihydroxy-2'-oxopentyl)- amino-4-oxopyrimidine → H2O + 7,8-Dihydroneopterin 3'-triphosphate  (cytosol)
   Genes: mptA [MSWHS_RS00645]

9. 2-Amino-4-hydroxy-6-(erythro-1,2,3-trihydroxypropyl) dihydropteridine triphosphate phosphohydrolase (alkaline optimum) (rxn03167_c0), EC 3.1.3.1
   3 H2O + 7,8-Dihydroneopterin 3'-triphosphate → 3 Phosphate + 3 H+ + Dihydroneopterin  (cytosol)

10. 2-amino-4-hydroxy-6-(D-erythro-1,2,3-trihydroxypropyl)-7,8-dihydropteridine glycolaldehyde-lyase (rxn02504_c0), EC 4.1.2.25
   Dihydroneopterin → Glycolaldehyde + 6-hydroxymethyl dihydropterin  (cytosol)

11. ATP:2-amino-4-hydroxy-6-hydroxymethyl-7,8-dihydropteridine 6'-pyrophosphotransferase (rxn02503_c0), EC 2.7.6.3
   ATP + 6-hydroxymethyl dihydropterin ⇌ AMP + H+ + 2-Amino-4-hydroxy-6-hydroxymethyl-7-8-dihydropteridinediphosphate  (cytosol)
   Genes: MSWHS_RS16495

Genes: mptA, MSWHS_RS16495, MSWHS_RS10110